# beta-Lactam resistance - Brevibacillus brevis
KEGG pathway bbe01501
Organism: Brevibacillus brevis (Prokaryotes > Bacteria > Bacilli > Brevibacillus)
Genes are placed on KEGG's reference pathway by orthology. The organism may not use every step.
Class: Human Diseases > Drug resistance: antimicrobial

Interactions and regulation (reference wiring, genes placed by orthology):
  Key: -> activation, -| inhibition, => induced expression, =| repressed expression, --- binding, -+- dissociation, ..> indirect effect, -/- lost interaction, ... state change.
  penP -| beta-Lactam antibiotics
  beta-Lactam antibiotics -| BBR47_41590 [pbp1b]; pbpF; mrdA; the complex of BBR47_07800 [acrB] group (BBR47_07800 [acrB], BBR47_25260 [acrB], BBR47_32130 [acrB], BBR47_49520 [acrB], BBR47_55210 [acrB]) + BBR47_14000 [acrA] group (BBR47_14000 [acrA], BBR47_25250 [acrA], BBR47_28870 [acrA], BBR47_32120 [acrA], BBR47_49530 [acrA], BBR47_55220 [acrA]); yvcC
  beta-Lactam antibiotics -> tomA group (tomA, tomB, tomC, tomD, tomF, BBR47_04640 [oppA], BBR47_04670 [oppA], BBR47_04680 [oppA], BBR47_04690 [oppA], BBR47_08170 [oppA], BBR47_19780 [oppA], BBR47_23860 [oppA], BBR47_26780 [oppA], BBR47_33010 [oppA], BBR47_43720 [oppA], BBR47_45680 [oppA], BBR47_46210 [oppA], BBR47_51290 [oppA], BBR47_17640 [oppB], BBR47_23870 [oppB], BBR47_26740 [oppB], BBR47_17650 [oppC], BBR47_23880 [oppC], BBR47_26750 [oppC], BBR47_17660 [oppD], BBR47_23890 [oppD], BBR47_26760 [oppD], BBR47_03370 [oppF], BBR47_17670 [oppF], BBR47_23900 [oppF], BBR47_26770 [oppF]) (indirect effect)
  beta-Lactam antibiotics -> blaR group (blaR, BBR47_30670 [blaR1], BBR47_42390 [blaR1], BBR47_57600 [blaR1])
  blaR group -| blaI group (blaI, BBR47_30680 [blaI], BBR47_42380 [blaI], BBR47_57590 [blaI])
  blaI group =| penP
  tomA group -> nagA (indirect effect)
  nagA -| blaI group (indirect effect)

Genes:
  nagA (BBR47_47050): probable beta-hexosaminidase [K01207; EC 3.2.1.52]
  BBR47_04640: probable oligopeptide ABC transporter substrate binding protein precursor [K15580]
  BBR47_04670: probable oligopeptide ABC transporter substrate binding protein [K15580]
  BBR47_04680: probable oligopeptide ABC transporter substrate binding protein [K15580]
  BBR47_04690: probable oligopeptide ABC transporter substrate binding protein [K15580]
  BBR47_08170: probable oligopeptide ABC transporter substrate binding protein [K15580]
  BBR47_19780: probable oligopeptide ABC transporter substrate binding protein [K15580]
  BBR47_23860: oligopeptide ABC transporter substrate binding protein precursor [K15580]
  BBR47_26780: oligopeptide ABC transporter substrate binding protein precursor [K15580]
  tomA (BBR47_28380): oligopeptide ABC transporter substrate binding protein precursor [K15580]
  BBR47_33010: probable oligopeptide ABC transporter substrate binding protein [K15580]
  BBR47_43720: probable oligopeptide ABC transporter substrate binding protein [K15580]
  BBR47_45680: probable oligopeptide ABC transporter substrate binding protein [K15580]
  BBR47_46210: probable oligopeptide ABC transporter substrate binding protein [K15580]
  BBR47_51290: probable oligopeptide ABC transporter substrate binding protein [K15580]
  BBR47_17640: oligopeptide ABC transporter permease protein [K15581]
  BBR47_23870: oligopeptide ABC transporter permease protein [K15581]
  BBR47_26740: oligopeptide ABC transporter permease protein [K15581]
  tomB (BBR47_28340): oligopeptide ABC transporter permease protein [K15581]
  BBR47_17650: oligopeptide ABC transporter permease protein [K15582]
  BBR47_23880: oligopeptide ABC transporter permease protein [K15582]
  BBR47_26750: oligopeptide ABC transporter permease protein [K15582]
  tomC (BBR47_28350): oligopeptide ABC transporter permease protein [K15582]
  BBR47_03370: probable ABC transporter ATP-binding protein [K10823]
  BBR47_17660: oligopeptide ABC transporter ATP binding protein [K15583]
  BBR47_23890: oligopeptide ABC transporter ATP binding protein [K15583]
  BBR47_26760: oligopeptide ABC transporter ATP binding protein [K15583]
  tomD (BBR47_28360): oligopeptide ABC transporter ATP-binding protein [K15583]
  BBR47_17670: oligopeptide ABC transporter ATP binding protein [K10823]
  BBR47_23900: oligopeptide ABC transporter ATP binding protein [K10823]
  BBR47_26770: oligopeptide ABC transporter ATP binding protein [K10823]
  tomF (BBR47_28370): oligopeptide ABC transporter ATP-binding protein [K10823]
  blaR (BBR47_12020): regulatory protein BlaR1 [K02172]
  BBR47_30670: hypothetical membrane protein [K02172]
  BBR47_42390: hypothetical membrane protein [K02172]
  BBR47_57600: putative regulatory protein [K02172]
  blaI (BBR47_12030): penicillinase repressor [K02171]
  BBR47_30680: putative transcriptional repressor [K02171]
  BBR47_42380: probable transcriptional regulator [K02171]
  BBR47_57590: putative penicillinase repressor [K02171]
  penP (BBR47_12040): beta-lactamase precursor [K17836; EC 3.5.2.6]
  BBR47_14000: conserved hypothetical protein [K03585]
  BBR47_25250: putative efflux system [K03585]
  BBR47_28870: putative efflux system [K03585]
  BBR47_32120: putative efflux system [K03585]
  BBR47_49530: hypothetical protein [K03585]
  BBR47_55220: conserved hypothetical protein [K03585]
  BBR47_07800: putative efflux system [K18138]
  BBR47_25260: putative efflux system [K18138]
  BBR47_32130: putative efflux system [K18138]
  BBR47_49520: hypothetical protein [K18138]
  BBR47_55210: putative efflux system [K18138]
  yvcC (BBR47_41950): multidrug resistance ABC transporter ATP binding/permease protein [K18104; EC 7.6.2.2]
  BBR47_41590: penicillin binding protein [K03693]
  pbpF (BBR47_42970): penicillin binding protein [K12555; EC 2.4.99.28, 3.4.16.4]
  mrdA (BBR47_46830): penicillin binding protein [K05515; EC 3.4.16.4]

Modules complete in this genome:
  beta-Lactam resistance, Bla system (M00627)
